Cucsa.362960 targets (part 2 of 5)
Cucumis sativus, PlantRegMap

Method: promoter scan with the factor's binding motif, no further support

Genes with the motif in their promoter, continued:
Cucsa.065440, Cucsa.174520, Cucsa.113100, Cucsa.078960, Cucsa.313350, Cucsa.374110, Cucsa.172200, Cucsa.157390, Cucsa.198390, Cucsa.359950, Cucsa.232740, Cucsa.122760, Cucsa.258730, Cucsa.212750, Cucsa.363640, Cucsa.136340, Cucsa.059700, Cucsa.106910, Cucsa.241210, Cucsa.115460, Cucsa.184620, Cucsa.108020, Cucsa.105270, Cucsa.084900, Cucsa.357630,
Cucsa.150020, Cucsa.105970, Cucsa.280190, Cucsa.286790, Cucsa.059720, Cucsa.286090, Cucsa.074570, Cucsa.176690, Cucsa.239950, Cucsa.160990, Cucsa.086250, Cucsa.137350, Cucsa.103670, Cucsa.251740, Cucsa.048060, Cucsa.178460, Cucsa.132130, Cucsa.130680, Cucsa.101800, Cucsa.161850, Cucsa.391870, Cucsa.097370, Cucsa.134790, Cucsa.220290, Cucsa.165430,
Cucsa.101740, Cucsa.048310, Cucsa.074760, Cucsa.323150, Cucsa.075440, Cucsa.147930, Cucsa.252480, Cucsa.241120, Cucsa.341720, Cucsa.287860, Cucsa.249900, Cucsa.364310, Cucsa.251430, Cucsa.288610, Cucsa.136510, Cucsa.113420, Cucsa.045550, Cucsa.011490, Cucsa.122820, Cucsa.027370, Cucsa.067560, Cucsa.300590, Cucsa.047310, Cucsa.300580, Cucsa.173470,
Cucsa.173660, Cucsa.184860, Cucsa.165020, Cucsa.095450, Cucsa.011570, Cucsa.218730, Cucsa.192390, Cucsa.337810, Cucsa.197320, Cucsa.364500, Cucsa.064420, Cucsa.395940, Cucsa.125540, Cucsa.121160, Cucsa.129530, Cucsa.277160, Cucsa.219540, Cucsa.363460, Cucsa.123160, Cucsa.345960, Cucsa.069840, Cucsa.094270, Cucsa.084710, Cucsa.277610, Cucsa.074330,
Cucsa.339730, Cucsa.059130, Cucsa.143230, Cucsa.283380, Cucsa.341640, Cucsa.265680, Cucsa.201240, Cucsa.256980, Cucsa.332640, Cucsa.086940, Cucsa.252240, Cucsa.321580, Cucsa.311460, Cucsa.357570, Cucsa.240860, Cucsa.306650, Cucsa.133650, Cucsa.123990, Cucsa.258850, Cucsa.101820, Cucsa.121680, Cucsa.257690, Cucsa.032960, Cucsa.277310, Cucsa.240250,
Cucsa.288490, Cucsa.285390, Cucsa.197920, Cucsa.182880, Cucsa.327740, Cucsa.058830, Cucsa.081260, Cucsa.219720, Cucsa.092450, Cucsa.394350, Cucsa.086390, Cucsa.250360, Cucsa.001820.2, Cucsa.107390, Cucsa.101610, Cucsa.142670, Cucsa.253300, Cucsa.176330, Cucsa.113120, Cucsa.059040, Cucsa.302000, Cucsa.172120, Cucsa.272060, Cucsa.169300, Cucsa.198410,
Cucsa.047530, Cucsa.130350, Cucsa.387830, Cucsa.241020, Cucsa.090010, Cucsa.087870, Cucsa.047390, Cucsa.141780, Cucsa.111780, Cucsa.130240, Cucsa.096350, Cucsa.257830, Cucsa.245870, Cucsa.251950, Cucsa.322160, Cucsa.273040, Cucsa.391700, Cucsa.173550, Cucsa.094050, Cucsa.308950, Cucsa.388280, Cucsa.280970, Cucsa.083110, Cucsa.321290, Cucsa.379620,
Cucsa.165780, Cucsa.096110, Cucsa.180640, Cucsa.386130, Cucsa.253370, Cucsa.059790, Cucsa.223020, Cucsa.046480, Cucsa.283670, Cucsa.178430, Cucsa.144230, Cucsa.027420, Cucsa.238060, Cucsa.363710, Cucsa.356500, Cucsa.117020, Cucsa.159770, Cucsa.284430, Cucsa.299510, Cucsa.398760, Cucsa.079010, Cucsa.129390, Cucsa.169930, Cucsa.348800, Cucsa.144370,
Cucsa.059560, Cucsa.056090, Cucsa.179740, Cucsa.348880, Cucsa.241510, Cucsa.352490, Cucsa.103930, Cucsa.043900, Cucsa.386150, Cucsa.092160, Cucsa.378660, Cucsa.124040, Cucsa.037090, Cucsa.142010, Cucsa.046100, Cucsa.275500, Cucsa.205270, Cucsa.034620, Cucsa.086990, Cucsa.350670, Cucsa.118190, Cucsa.365640, Cucsa.238460, Cucsa.259490, Cucsa.241600,
Cucsa.386850, Cucsa.086760, Cucsa.109620, Cucsa.152730, Cucsa.312500, Cucsa.113150, Cucsa.220370, Cucsa.019350, Cucsa.127350, Cucsa.386030, Cucsa.348790, Cucsa.298470, Cucsa.161680, Cucsa.112390, Cucsa.206900, Cucsa.119810, Cucsa.313310, Cucsa.118700, Cucsa.120480, Cucsa.362950, Cucsa.112430, Cucsa.097090, Cucsa.285900, Cucsa.190600, Cucsa.029390,
Cucsa.172980, Cucsa.177060, Cucsa.228740, Cucsa.011070, Cucsa.056580, Cucsa.334200, Cucsa.097220, Cucsa.041890, Cucsa.259980, Cucsa.112620, Cucsa.179760, Cucsa.362020, Cucsa.283530, Cucsa.280260, Cucsa.092540, Cucsa.156630, Cucsa.303320, Cucsa.288860, Cucsa.013640, Cucsa.121770, Cucsa.176060, Cucsa.178200, Cucsa.273820, Cucsa.038760, Cucsa.156910,
Cucsa.095490, Cucsa.337320, Cucsa.387710, Cucsa.101850, Cucsa.012890, Cucsa.199840, Cucsa.013880, Cucsa.031960, Cucsa.066520, Cucsa.200000, Cucsa.048710, Cucsa.360770, Cucsa.306840, Cucsa.367260, Cucsa.107820, Cucsa.349480, Cucsa.255580, Cucsa.011220, Cucsa.317340, Cucsa.310180, Cucsa.274330, Cucsa.285090, Cucsa.102390, Cucsa.101520, Cucsa.082270,
Cucsa.382120, Cucsa.244240, Cucsa.237810, Cucsa.273200, Cucsa.006310, Cucsa.193880, Cucsa.240330, Cucsa.398250, Cucsa.385880, Cucsa.077270, Cucsa.312570, Cucsa.383370, Cucsa.303390, Cucsa.365370, Cucsa.122650, Cucsa.366760, Cucsa.333930, Cucsa.021680, Cucsa.280230, Cucsa.126310, Cucsa.060590, Cucsa.242730, Cucsa.378570, Cucsa.154560, Cucsa.307050,
Cucsa.284260, Cucsa.031780, Cucsa.031940, Cucsa.201490, Cucsa.046240, Cucsa.241830, Cucsa.286570, Cucsa.253580, Cucsa.198640, Cucsa.250960, Cucsa.088570, Cucsa.175400, Cucsa.272240, Cucsa.158750, Cucsa.313750, Cucsa.374120, Cucsa.167190, Cucsa.148520, Cucsa.187910, Cucsa.135460, Cucsa.044220, Cucsa.139210, Cucsa.377340, Cucsa.087480, Cucsa.241400,
Cucsa.160370, Cucsa.391850, Cucsa.066240, Cucsa.157190, Cucsa.137050, Cucsa.124260, Cucsa.098410, Cucsa.000220, Cucsa.148310, Cucsa.074680, Cucsa.176420, Cucsa.104540, Cucsa.278470, Cucsa.241360, Cucsa.275510, Cucsa.370550, Cucsa.245570, Cucsa.176950, Cucsa.367220, Cucsa.111510, Cucsa.342780, Cucsa.397710, Cucsa.245640, Cucsa.077190, Cucsa.365120,
Cucsa.184960, Cucsa.089720, Cucsa.255480, Cucsa.201400, Cucsa.139120, Cucsa.147090, Cucsa.388350, Cucsa.339920, Cucsa.218340, Cucsa.336000, Cucsa.055340, Cucsa.394870, Cucsa.119940, Cucsa.077960, Cucsa.332740, Cucsa.159800, Cucsa.251650, Cucsa.166990, Cucsa.112220, Cucsa.152890, Cucsa.241780, Cucsa.102120, Cucsa.065800, Cucsa.157020, Cucsa.107050,
Cucsa.077500, Cucsa.017330, Cucsa.043150, Cucsa.045360, Cucsa.272340, Cucsa.200460, Cucsa.197210, Cucsa.160170, Cucsa.218190, Cucsa.310430, Cucsa.178410, Cucsa.398020, Cucsa.244670, Cucsa.259050, Cucsa.047270, Cucsa.302850, Cucsa.377350, Cucsa.260210, Cucsa.279430, Cucsa.184310, Cucsa.200100, Cucsa.332750, Cucsa.059900, Cucsa.166400, Cucsa.060630,
Cucsa.069370, Cucsa.384820, Cucsa.368620.1, Cucsa.106880, Cucsa.046290, Cucsa.241650, Cucsa.051340, Cucsa.059770, Cucsa.109180, Cucsa.151220, Cucsa.175710, Cucsa.096160, Cucsa.219220, Cucsa.360120, Cucsa.104580, Cucsa.168330, Cucsa.383780, Cucsa.257920, Cucsa.295080, Cucsa.275690, Cucsa.280840, Cucsa.360460, Cucsa.333840, Cucsa.255680, Cucsa.094100,
Cucsa.124600, Cucsa.147750, Cucsa.054090, Cucsa.388100, Cucsa.075710, Cucsa.317620, Cucsa.175990, Cucsa.256370, Cucsa.397960, Cucsa.114410, Cucsa.149270, Cucsa.104430, Cucsa.090310, Cucsa.128070, Cucsa.094760, Cucsa.099800, Cucsa.033170, Cucsa.170720, Cucsa.309010, Cucsa.220300, Cucsa.237370, Cucsa.150170, Cucsa.298520, Cucsa.111680, Cucsa.289160,
Cucsa.041480, Cucsa.339100, Cucsa.235560, Cucsa.029410, Cucsa.218950, Cucsa.179910, Cucsa.364210, Cucsa.388390, Cucsa.184800, Cucsa.257180, Cucsa.253390, Cucsa.255140, Cucsa.067200, Cucsa.273550, Cucsa.255950, Cucsa.192560, Cucsa.283430, Cucsa.202150, Cucsa.302760, Cucsa.281020, Cucsa.057750, Cucsa.058410, Cucsa.310770, Cucsa.164650, Cucsa.337520,
Cucsa.234840, Cucsa.260280, Cucsa.122340, Cucsa.044410, Cucsa.321490, Cucsa.142880, Cucsa.088630, Cucsa.132580, Cucsa.027320, Cucsa.066490, Cucsa.174420, Cucsa.312530, Cucsa.259010, Cucsa.176920, Cucsa.176090, Cucsa.257450, Cucsa.147070, Cucsa.364450, Cucsa.387800, Cucsa.045090, Cucsa.340490, Cucsa.348840, Cucsa.286230, Cucsa.310240, Cucsa.235110,
Cucsa.019650, Cucsa.325990, Cucsa.054500, Cucsa.159680, Cucsa.120110, Cucsa.124170, Cucsa.383290, Cucsa.359520, Cucsa.047090, Cucsa.240890, Cucsa.322840, Cucsa.260140, Cucsa.311280, Cucsa.084850, Cucsa.212510, Cucsa.343110, Cucsa.302310, Cucsa.349580, Cucsa.301850, Cucsa.244660, Cucsa.261760, Cucsa.392420, Cucsa.303260, Cucsa.238370, Cucsa.010910,
Cucsa.097440, Cucsa.348930, Cucsa.359290, Cucsa.334750, Cucsa.048880, Cucsa.113480, Cucsa.157900, Cucsa.277720, Cucsa.095010, Cucsa.126320, Cucsa.266020, Cucsa.368940, Cucsa.109080, Cucsa.390900, Cucsa.139170, Cucsa.051050, Cucsa.167250, Cucsa.048550, Cucsa.120750, Cucsa.144220, Cucsa.101230, Cucsa.176040, Cucsa.319780, Cucsa.164710, Cucsa.058250,
Cucsa.259210, Cucsa.121140, Cucsa.286360, Cucsa.252130, Cucsa.109470, Cucsa.234070, Cucsa.308550, Cucsa.228410, Cucsa.087490, Cucsa.006340, Cucsa.320680, Cucsa.186160, Cucsa.136040, Cucsa.272330, Cucsa.251320, Cucsa.363770, Cucsa.132380, Cucsa.051640, Cucsa.250310, Cucsa.342150, Cucsa.149600, Cucsa.112210, Cucsa.374100, Cucsa.104600, Cucsa.185800,
Cucsa.135320, Cucsa.094440, Cucsa.105340, Cucsa.033650, Cucsa.149530, Cucsa.021410, Cucsa.322630, Cucsa.232850, Cucsa.365650, Cucsa.056010, Cucsa.158240, Cucsa.176940, Cucsa.178920, Cucsa.242970, Cucsa.286700, Cucsa.334140, Cucsa.132340, Cucsa.350800, Cucsa.075460, Cucsa.274390, Cucsa.029430, Cucsa.107770, Cucsa.286620, Cucsa.162080, Cucsa.202550,
Cucsa.360920, Cucsa.277240, Cucsa.252710, Cucsa.156970, Cucsa.312950, Cucsa.101030, Cucsa.177500, Cucsa.089510, Cucsa.095700, Cucsa.178470, Cucsa.139610, Cucsa.198530, Cucsa.322320, Cucsa.098450, Cucsa.155330, Cucsa.163770, Cucsa.253890, Cucsa.116320, Cucsa.218820, Cucsa.109320, Cucsa.066340, Cucsa.109170, Cucsa.013870, Cucsa.076420, Cucsa.345900,
Cucsa.341280, Cucsa.292770, Cucsa.338410, Cucsa.141860, Cucsa.388430, Cucsa.112790, Cucsa.291560, Cucsa.126820, Cucsa.117060, Cucsa.137500, Cucsa.242340, Cucsa.046470, Cucsa.120090, Cucsa.151820, Cucsa.198810, Cucsa.091660, Cucsa.059980, Cucsa.019660, Cucsa.157510, Cucsa.161980, Cucsa.104340, Cucsa.265610, Cucsa.161390, Cucsa.082210, Cucsa.201080,
Cucsa.104630, Cucsa.117170, Cucsa.348560, Cucsa.252000, Cucsa.173540, Cucsa.316920, Cucsa.108450, Cucsa.352070, Cucsa.183450, Cucsa.142460, Cucsa.342110, Cucsa.043120, Cucsa.177570, Cucsa.259440, Cucsa.320230, Cucsa.175250, Cucsa.119620, Cucsa.032920, Cucsa.137630, Cucsa.042360, Cucsa.257800, Cucsa.010930, Cucsa.029420, Cucsa.017950, Cucsa.043710,
Cucsa.317350, Cucsa.211400, Cucsa.278220, Cucsa.393850, Cucsa.057780, Cucsa.172410, Cucsa.343230, Cucsa.271700, Cucsa.003870, Cucsa.239620, Cucsa.034510, Cucsa.212400, Cucsa.057900, Cucsa.312320, Cucsa.048660, Cucsa.237700, Cucsa.173520, Cucsa.103130, Cucsa.091590, Cucsa.349300, Cucsa.322310, Cucsa.394180, Cucsa.370300, Cucsa.312860, Cucsa.089050,
Cucsa.053570, Cucsa.245530, Cucsa.129320, Cucsa.113510, Cucsa.136630, Cucsa.193420, Cucsa.192470, Cucsa.212590, Cucsa.046940, Cucsa.126010, Cucsa.083620, Cucsa.120700, Cucsa.284970, Cucsa.271680, Cucsa.285110, Cucsa.011740, Cucsa.326100, Cucsa.122680, Cucsa.248930, Cucsa.010790, Cucsa.106640, Cucsa.031230, Cucsa.195640, Cucsa.075690, Cucsa.337500,
Cucsa.136740, Cucsa.310800, Cucsa.197100, Cucsa.103650, Cucsa.104660, Cucsa.323230, Cucsa.337780, Cucsa.365740, Cucsa.012710, Cucsa.377850, Cucsa.045680, Cucsa.011020, Cucsa.289250, Cucsa.009150, Cucsa.320340, Cucsa.047150, Cucsa.322260, Cucsa.220120, Cucsa.109710, Cucsa.365060, Cucsa.313530, Cucsa.094280, Cucsa.335270, Cucsa.077130, Cucsa.065300,
Cucsa.218480, Cucsa.074500, Cucsa.394880, Cucsa.044300, Cucsa.139690, Cucsa.231800, Cucsa.097140, Cucsa.157790, Cucsa.245590, Cucsa.250260, Cucsa.042320, Cucsa.068320, Cucsa.365420, Cucsa.168380, Cucsa.105290, Cucsa.172110, Cucsa.200380, Cucsa.337900, Cucsa.172380, Cucsa.169620, Cucsa.050890, Cucsa.118430, Cucsa.070840, Cucsa.046920, Cucsa.111480,
Cucsa.051210, Cucsa.247040, Cucsa.179960, Cucsa.108630, Cucsa.390860, Cucsa.342510, Cucsa.050830, Cucsa.043790, Cucsa.142850, Cucsa.361170, Cucsa.154510, Cucsa.317680, Cucsa.283500, Cucsa.124440, Cucsa.365230, Cucsa.151720, Cucsa.197170, Cucsa.356630, Cucsa.044600, Cucsa.244290, Cucsa.133560, Cucsa.151910, Cucsa.177100, Cucsa.179990, Cucsa.107240,
Cucsa.142080, Cucsa.058930, Cucsa.237870, Cucsa.298550, Cucsa.271650, Cucsa.236550, Cucsa.045590, Cucsa.367070, Cucsa.036820, Cucsa.085720, Cucsa.103350, Cucsa.112610, Cucsa.181190, Cucsa.274410, Cucsa.011240, Cucsa.289150, Cucsa.161660, Cucsa.390890, Cucsa.198310, Cucsa.379850, Cucsa.171670, Cucsa.083860, Cucsa.139650, Cucsa.339640, Cucsa.184760,
Cucsa.042530, Cucsa.234160, Cucsa.068390, Cucsa.156220, Cucsa.023720, Cucsa.328130, Cucsa.024060, Cucsa.203190, Cucsa.134880, Cucsa.152170, Cucsa.241430, Cucsa.083730, Cucsa.135850, Cucsa.104410, Cucsa.304180, Cucsa.024090, Cucsa.359790, Cucsa.338520, Cucsa.180440, Cucsa.161190, Cucsa.126470, Cucsa.307320, Cucsa.095090, Cucsa.045670, Cucsa.146680,
Cucsa.218110, Cucsa.083700, Cucsa.045820, Cucsa.185290, Cucsa.006200, Cucsa.084600, Cucsa.397790, Cucsa.046970, Cucsa.090860, Cucsa.107090, Cucsa.177190, Cucsa.073340, Cucsa.118860, Cucsa.360090, Cucsa.240750, Cucsa.159820, Cucsa.219580, Cucsa.078240, Cucsa.156110, Cucsa.379610, Cucsa.047710, Cucsa.366450, Cucsa.053970, Cucsa.148740, Cucsa.286120,
Cucsa.369230, Cucsa.160080, Cucsa.139680, Cucsa.101190, Cucsa.271790, Cucsa.122740, Cucsa.283750, Cucsa.232150, Cucsa.205730, Cucsa.346010, Cucsa.213240, Cucsa.300020, Cucsa.050470, Cucsa.176760, Cucsa.209350, Cucsa.369470, Cucsa.043160, Cucsa.120060, Cucsa.100100, Cucsa.185650, Cucsa.251350, Cucsa.391890, Cucsa.238190, Cucsa.271840, Cucsa.385040,
Cucsa.302350, Cucsa.259680, Cucsa.205420, Cucsa.032080, Cucsa.258920, Cucsa.099180, Cucsa.064820, Cucsa.251580, Cucsa.196950, Cucsa.180010, Cucsa.275390, Cucsa.176070, Cucsa.365050, Cucsa.312610, Cucsa.338120, Cucsa.006220, Cucsa.085590, Cucsa.313820, Cucsa.126490, Cucsa.090390, Cucsa.341020, Cucsa.342990, Cucsa.277780, Cucsa.385090, Cucsa.033930,
Cucsa.255160, Cucsa.180460, Cucsa.240610, Cucsa.177330, Cucsa.034400, Cucsa.084950, Cucsa.079850, Cucsa.332480, Cucsa.322270, Cucsa.316150, Cucsa.236570, Cucsa.377960, Cucsa.058920, Cucsa.106560, Cucsa.124540, Cucsa.156370, Cucsa.117660, Cucsa.083080, Cucsa.280650, Cucsa.072950, Cucsa.142560, Cucsa.042380, Cucsa.019870, Cucsa.232070, Cucsa.240150,
Cucsa.103030, Cucsa.196480, Cucsa.078000, Cucsa.364660, Cucsa.308630, Cucsa.120020, Cucsa.149700, Cucsa.148240, Cucsa.308810, Cucsa.165120, Cucsa.397770, Cucsa.363020, Cucsa.130620, Cucsa.156880, Cucsa.061520, Cucsa.291520, Cucsa.394500, Cucsa.250850, Cucsa.218450, Cucsa.058580, Cucsa.341050, Cucsa.133150, Cucsa.301710, Cucsa.120420, Cucsa.352710,
Cucsa.077660, Cucsa.025260, Cucsa.116720, Cucsa.367160, Cucsa.177140, Cucsa.050000, Cucsa.142970, Cucsa.153600, Cucsa.112590, Cucsa.095610, Cucsa.334280, Cucsa.103340, Cucsa.149260, Cucsa.385730, Cucsa.379650, Cucsa.283650, Cucsa.197430, Cucsa.044200, Cucsa.253400, Cucsa.284350, Cucsa.097470, Cucsa.047610, Cucsa.251610, Cucsa.051130, Cucsa.374250,
Cucsa.273770, Cucsa.045040, Cucsa.135720, Cucsa.099760, Cucsa.092280, Cucsa.213760, Cucsa.294010, Cucsa.184510, Cucsa.395420, Cucsa.085190, Cucsa.340960, Cucsa.207720, Cucsa.008910, Cucsa.119580, Cucsa.366810, Cucsa.307220, Cucsa.115410, Cucsa.139600, Cucsa.193860, Cucsa.232930, Cucsa.192980, Cucsa.267100, Cucsa.219110, Cucsa.176490, Cucsa.374170,
Cucsa.042180, Cucsa.090150, Cucsa.323200, Cucsa.066950, Cucsa.142520, Cucsa.058630, Cucsa.330820, Cucsa.357350, Cucsa.293490, Cucsa.302620, Cucsa.286750, Cucsa.050080, Cucsa.077970, Cucsa.148830, Cucsa.249890, Cucsa.365090, Cucsa.102680, Cucsa.099330, Cucsa.326870, Cucsa.089190, Cucsa.212380, Cucsa.181480, Cucsa.160010, Cucsa.353310, Cucsa.357260,
Cucsa.202270, Cucsa.093450, Cucsa.283150, Cucsa.285820, Cucsa.023710, Cucsa.285860, Cucsa.253000, Cucsa.152640, Cucsa.311100, Cucsa.165490, Cucsa.089550, Cucsa.342610, Cucsa.200040, Cucsa.095060, Cucsa.075600, Cucsa.100380, Cucsa.136020, Cucsa.040660, Cucsa.274690, Cucsa.118620, Cucsa.312200, Cucsa.284820, Cucsa.242110, Cucsa.076100, Cucsa.388640,
Cucsa.338350, Cucsa.160310, Cucsa.393950, Cucsa.176880, Cucsa.302400, Cucsa.136290, Cucsa.241880, Cucsa.395850, Cucsa.153000, Cucsa.097960, Cucsa.184840, Cucsa.253650, Cucsa.219680, Cucsa.368610, Cucsa.192290, Cucsa.032360, Cucsa.124420, Cucsa.019290, Cucsa.150250, Cucsa.232560, Cucsa.095930, Cucsa.340830, Cucsa.169080, Cucsa.149620, Cucsa.128180,
Cucsa.042050, Cucsa.102710, Cucsa.041860, Cucsa.007810, Cucsa.271590, Cucsa.256440, Cucsa.382140, Cucsa.130830, Cucsa.091450, Cucsa.178800, Cucsa.342820, Cucsa.282010, Cucsa.285360, Cucsa.239400, Cucsa.124840, Cucsa.259870, Cucsa.207700, Cucsa.124950, Cucsa.256430, Cucsa.065460, Cucsa.101010, Cucsa.360970, Cucsa.328020, Cucsa.124490, Cucsa.382180,
Cucsa.284460, Cucsa.395770, Cucsa.076010, Cucsa.370810, Cucsa.192540, Cucsa.161940, Cucsa.175470, Cucsa.104320, Cucsa.103020, Cucsa.053490, Cucsa.158650, Cucsa.342060, Cucsa.067640, Cucsa.194040, Cucsa.195630, Cucsa.162180, Cucsa.283680, Cucsa.244430, Cucsa.244390, Cucsa.320810, Cucsa.066740, Cucsa.105400, Cucsa.160160, Cucsa.322240, Cucsa.179980,
Cucsa.359010, Cucsa.128380, Cucsa.153120, Cucsa.109840, Cucsa.118640, Cucsa.172080, Cucsa.149990, Cucsa.395890, Cucsa.152830, Cucsa.384990, Cucsa.150230, Cucsa.302870, Cucsa.239740, Cucsa.079510, Cucsa.244550, Cucsa.135270, Cucsa.332460, Cucsa.360600, Cucsa.140350, Cucsa.162320, Cucsa.348960, Cucsa.104780, Cucsa.088530, Cucsa.311470, Cucsa.024080,
Cucsa.103330, Cucsa.161370, Cucsa.011620, Cucsa.187510, Cucsa.118960, Cucsa.319610, Cucsa.046700, Cucsa.164660, Cucsa.312330, Cucsa.365500, Cucsa.382190, Cucsa.062530, Cucsa.264530, Cucsa.319710, Cucsa.106930, Cucsa.047990, Cucsa.321890, Cucsa.312510, Cucsa.232270, Cucsa.252260, Cucsa.157420, Cucsa.379760, Cucsa.000240, Cucsa.160840, Cucsa.119260,
Cucsa.177200, Cucsa.088030, Cucsa.197340, Cucsa.097080, Cucsa.327950, Cucsa.132810, Cucsa.303840, Cucsa.116310, Cucsa.161380, Cucsa.361110, Cucsa.011090, Cucsa.210990, Cucsa.164990, Cucsa.022160, Cucsa.143720, Cucsa.044860, Cucsa.185850, Cucsa.284610, Cucsa.075570, Cucsa.067020, Cucsa.172960, Cucsa.234140, Cucsa.086650, Cucsa.339170, Cucsa.259930,
Cucsa.098510, Cucsa.325860, Cucsa.383380, Cucsa.353810, Cucsa.306010, Cucsa.137550, Cucsa.275260, Cucsa.254010, Cucsa.250990, Cucsa.365530, Cucsa.163030, Cucsa.283260, Cucsa.358620, Cucsa.285450, Cucsa.069140, Cucsa.108420, Cucsa.173490, Cucsa.254330, Cucsa.219900, Cucsa.054100, Cucsa.133520, Cucsa.162380, Cucsa.132160, Cucsa.365810, Cucsa.103390,
Cucsa.331950, Cucsa.133060, Cucsa.142920, Cucsa.098860, Cucsa.258680, Cucsa.331940, Cucsa.126060, Cucsa.308170, Cucsa.133570, Cucsa.112540, Cucsa.053310, Cucsa.353040, Cucsa.066450, Cucsa.201470, Cucsa.307300, Cucsa.147860, Cucsa.259140, Cucsa.089650, Cucsa.065620, Cucsa.050220, Cucsa.096770, Cucsa.185520, Cucsa.242910, Cucsa.054690, Cucsa.008890,
Cucsa.219330, Cucsa.121530, Cucsa.106830, Cucsa.340860, Cucsa.051700, Cucsa.283320, Cucsa.374370, Cucsa.087910, Cucsa.248390, Cucsa.048930, Cucsa.046880, Cucsa.156280, Cucsa.219950, Cucsa.280470, Cucsa.108700, Cucsa.251380, Cucsa.308740, Cucsa.088520, Cucsa.320630, Cucsa.095580, Cucsa.079250, Cucsa.078170.2, Cucsa.147590, Cucsa.143800, Cucsa.245320,
Cucsa.339180, Cucsa.098110, Cucsa.083680, Cucsa.384980, Cucsa.011450, Cucsa.258900, Cucsa.158380, Cucsa.197410, Cucsa.034430, Cucsa.058420, Cucsa.320510, Cucsa.249290, Cucsa.362780, Cucsa.001400, Cucsa.101760, Cucsa.342930, Cucsa.272300, Cucsa.368490, Cucsa.236600, Cucsa.074200, Cucsa.037600, Cucsa.017750, Cucsa.260160, Cucsa.232770, Cucsa.032120,
Cucsa.349670, Cucsa.079780, Cucsa.271160, Cucsa.101100, Cucsa.319430, Cucsa.392790, Cucsa.116950, Cucsa.135360, Cucsa.005330, Cucsa.175360, Cucsa.058170, Cucsa.179720, Cucsa.057830, Cucsa.113490, Cucsa.185630, Cucsa.360960, Cucsa.004590, Cucsa.128040, Cucsa.300520, Cucsa.164360, Cucsa.280580, Cucsa.327650.2, Cucsa.112600, Cucsa.176270, Cucsa.291610,
Cucsa.255910, Cucsa.083540, Cucsa.311560, Cucsa.102720, Cucsa.096750, Cucsa.355630, Cucsa.340090, Cucsa.386160, Cucsa.086660, Cucsa.107270, Cucsa.057870, Cucsa.045150, Cucsa.120410, Cucsa.244200, Cucsa.043400, Cucsa.107930, Cucsa.181790, Cucsa.084230, Cucsa.238250, Cucsa.253840, Cucsa.129000, Cucsa.257670, Cucsa.342100, Cucsa.061720, Cucsa.219870,
Cucsa.018150, Cucsa.234110, Cucsa.065770, Cucsa.054210, Cucsa.084200, Cucsa.142940, Cucsa.322430, Cucsa.059750, Cucsa.352670, Cucsa.111860, Cucsa.043350, Cucsa.325290, Cucsa.321910, Cucsa.197970, Cucsa.174590, Cucsa.077460, Cucsa.193110, Cucsa.308900, Cucsa.257620, Cucsa.320460, Cucsa.394830, Cucsa.260260, Cucsa.065860, Cucsa.119610, Cucsa.056000,
Cucsa.208330, Cucsa.162850, Cucsa.050210, Cucsa.118800, Cucsa.007310, Cucsa.243590, Cucsa.181220, Cucsa.325970, Cucsa.129250, Cucsa.342010, Cucsa.337360, Cucsa.016490, Cucsa.356750, Cucsa.099840, Cucsa.256240, Cucsa.124500, Cucsa.108610, Cucsa.119760, Cucsa.357340, Cucsa.360510, Cucsa.309000, Cucsa.266250, Cucsa.135290, Cucsa.168400, Cucsa.388440,
Cucsa.180120, Cucsa.114300, Cucsa.185180, Cucsa.213710, Cucsa.285540, Cucsa.044760, Cucsa.350730, Cucsa.096850, Cucsa.032150, Cucsa.303700, Cucsa.319660, Cucsa.363000, Cucsa.348810, Cucsa.117750, Cucsa.251990, Cucsa.046850, Cucsa.135560, Cucsa.281620, Cucsa.004660, Cucsa.167260, Cucsa.339060, Cucsa.212870, Cucsa.282930, Cucsa.142500, Cucsa.132710,
Cucsa.341980, Cucsa.378390, Cucsa.126000, Cucsa.219480, Cucsa.188610, Cucsa.207290, Cucsa.199850, Cucsa.114270, Cucsa.143860, Cucsa.284620, Cucsa.254060, Cucsa.241990, Cucsa.249370, Cucsa.322040, Cucsa.397380, Cucsa.132980, Cucsa.370610, Cucsa.362870, Cucsa.298380, Cucsa.260120, Cucsa.151850, Cucsa.375350, Cucsa.170370, Cucsa.131930, Cucsa.100430,
Cucsa.096970, Cucsa.118710, Cucsa.025240, Cucsa.366790, Cucsa.339930, Cucsa.362360, Cucsa.234060, Cucsa.155730, Cucsa.144180, Cucsa.266070, Cucsa.253320, Cucsa.257660, Cucsa.280250, Cucsa.134550, Cucsa.002300, Cucsa.388740, Cucsa.373370, Cucsa.181910, Cucsa.362840, Cucsa.122850, Cucsa.182680, Cucsa.055410, Cucsa.284230, Cucsa.251470, Cucsa.172230,
Cucsa.176200, Cucsa.050190, Cucsa.263420, Cucsa.141980, Cucsa.033880, Cucsa.309460, Cucsa.301790, Cucsa.338890, Cucsa.218910, Cucsa.112460, Cucsa.325850, Cucsa.284960, Cucsa.173650, Cucsa.299710, Cucsa.312690, Cucsa.394290, Cucsa.320150, Cucsa.201130, Cucsa.049550, Cucsa.127090, Cucsa.340400, Cucsa.175890, Cucsa.218380, Cucsa.298370, Cucsa.179000,
Cucsa.251100, Cucsa.159070, Cucsa.302420, Cucsa.076000, Cucsa.394800, Cucsa.097400, Cucsa.172430, Cucsa.342180, Cucsa.341740, Cucsa.177150, Cucsa.049630, Cucsa.143150, Cucsa.256300, Cucsa.335540, Cucsa.359270, Cucsa.074440, Cucsa.232510, Cucsa.330540, Cucsa.253780, Cucsa.182200, Cucsa.337870, Cucsa.356850, Cucsa.065270, Cucsa.335530, Cucsa.166490,
Cucsa.114950, Cucsa.048600, Cucsa.280210, Cucsa.086030, Cucsa.024030, Cucsa.385890, Cucsa.067250, Cucsa.094630, Cucsa.124470, Cucsa.252090, Cucsa.273540, Cucsa.323800, Cucsa.095780, Cucsa.308650, Cucsa.132860, Cucsa.122120, Cucsa.218970, Cucsa.283390, Cucsa.059140, Cucsa.259480, Cucsa.247830, Cucsa.385500, Cucsa.126300, Cucsa.136030, Cucsa.282590,
Cucsa.394600.1, Cucsa.072640, Cucsa.132100, Cucsa.276300, Cucsa.111120, Cucsa.164260, Cucsa.218850, Cucsa.189800, Cucsa.086080, Cucsa.139640, Cucsa.158220, Cucsa.067340, Cucsa.124640, Cucsa.218300, Cucsa.059580, Cucsa.259320, Cucsa.200210, Cucsa.349640, Cucsa.103220, Cucsa.076150, Cucsa.367040, Cucsa.363350, Cucsa.158860, Cucsa.029890, Cucsa.352330,
Cucsa.184830, Cucsa.057920, Cucsa.136270, Cucsa.066920, Cucsa.153130, Cucsa.120800, Cucsa.130690, Cucsa.357210, Cucsa.046300, Cucsa.396110, Cucsa.167530, Cucsa.308110, Cucsa.078670, Cucsa.095590, Cucsa.065280, Cucsa.097170, Cucsa.116910, Cucsa.327940, Cucsa.133680, Cucsa.228080, Cucsa.104900, Cucsa.157840, Cucsa.177340, Cucsa.095320, Cucsa.234080,
Cucsa.252810, Cucsa.041490, Cucsa.163560, Cucsa.026620, Cucsa.095250, Cucsa.365130, Cucsa.253930, Cucsa.135430, Cucsa.075660, Cucsa.075940, Cucsa.045060, Cucsa.250540, Cucsa.302410, Cucsa.320420, Cucsa.263480, Cucsa.292560, Cucsa.018040, Cucsa.281180, Cucsa.281060, Cucsa.360700, Cucsa.338170, Cucsa.200330, Cucsa.196840, Cucsa.135260, Cucsa.042580,
Cucsa.342870, Cucsa.366540, Cucsa.345940, Cucsa.069260, Cucsa.233360, Cucsa.158950, Cucsa.130740, Cucsa.083810, Cucsa.308010, Cucsa.319890, Cucsa.360080, Cucsa.390850, Cucsa.110030, Cucsa.356790, Cucsa.062060, Cucsa.146980, Cucsa.282580, Cucsa.089230, Cucsa.265960, Cucsa.033740, Cucsa.251500, Cucsa.101550, Cucsa.257570, Cucsa.061660, Cucsa.249070,
Cucsa.163660, Cucsa.053530, Cucsa.163680, Cucsa.381870, Cucsa.104800, Cucsa.302950, Cucsa.352810, Cucsa.054040, Cucsa.025350, Cucsa.116470, Cucsa.367060, Cucsa.126390, Cucsa.383270, Cucsa.055990, Cucsa.175780, Cucsa.352170, Cucsa.232760, Cucsa.266290, Cucsa.306930, Cucsa.103730, Cucsa.174130, Cucsa.113260, Cucsa.314050, Cucsa.378610, Cucsa.120730,
Cucsa.144430, Cucsa.065320, Cucsa.102530, Cucsa.108770, Cucsa.228150, Cucsa.128310, Cucsa.098640, Cucsa.121440, Cucsa.383100, Cucsa.046320, Cucsa.133140, Cucsa.085860, Cucsa.151730, Cucsa.220060, Cucsa.202080, Cucsa.365940, Cucsa.048090, Cucsa.019320, Cucsa.025190, Cucsa.099990, Cucsa.326130, Cucsa.172180, Cucsa.099540, Cucsa.267120, Cucsa.090590,
Cucsa.017300, Cucsa.089150, Cucsa.112550, Cucsa.085790, Cucsa.330570, Cucsa.126380, Cucsa.032180, Cucsa.165790, Cucsa.307080, Cucsa.259200, Cucsa.116180, Cucsa.340380, Cucsa.066400, Cucsa.185840, Cucsa.362330, Cucsa.128000, Cucsa.132930, Cucsa.295070, Cucsa.321610, Cucsa.244230, Cucsa.259260, Cucsa.155280, Cucsa.178870, Cucsa.177310, Cucsa.011330,
Cucsa.133600, Cucsa.259160, Cucsa.083140, Cucsa.105860, Cucsa.161610, Cucsa.003900, Cucsa.152150, Cucsa.356230, Cucsa.057860, Cucsa.250140, Cucsa.388750, Cucsa.360740, Cucsa.042420, Cucsa.072830, Cucsa.052790, Cucsa.285580, Cucsa.010950, Cucsa.074730, Cucsa.299530, Cucsa.385960, Cucsa.313130, Cucsa.120870, Cucsa.031600, Cucsa.103920, Cucsa.136100,
Cucsa.051290, Cucsa.160420, Cucsa.353030, Cucsa.302690, Cucsa.112470, Cucsa.058020, Cucsa.136790, Cucsa.205340, Cucsa.026490, Cucsa.112770, Cucsa.126030, Cucsa.178170, Cucsa.363310, Cucsa.112930, Cucsa.193080, Cucsa.385480, Cucsa.155250, Cucsa.044850, Cucsa.360890, Cucsa.047410, Cucsa.142030, Cucsa.280680, Cucsa.339130, Cucsa.322930, Cucsa.253860,
Cucsa.338180, Cucsa.139530, Cucsa.283410, Cucsa.083660, Cucsa.232600, Cucsa.009180, Cucsa.273640, Cucsa.089870, Cucsa.166180, Cucsa.366820, Cucsa.386710, Cucsa.232730, Cucsa.010760, Cucsa.042210, Cucsa.089700, Cucsa.103260, Cucsa.074800, Cucsa.383680, Cucsa.108270, Cucsa.025380, Cucsa.132630, Cucsa.386600, Cucsa.083250, Cucsa.103080, Cucsa.256460,
Cucsa.052630, Cucsa.125430, Cucsa.027630, Cucsa.359030, Cucsa.113750, Cucsa.325840, Cucsa.342980, Cucsa.083570, Cucsa.167140, Cucsa.334300, Cucsa.195800, Cucsa.041760, Cucsa.341600, Cucsa.166900, Cucsa.079900, Cucsa.158170, Cucsa.327120, Cucsa.244460, Cucsa.331420, Cucsa.126770, Cucsa.066250, Cucsa.178690, Cucsa.253090, Cucsa.181050, Cucsa.340480,
Cucsa.304190, Cucsa.259890, Cucsa.007170, Cucsa.138960, Cucsa.087640, Cucsa.348750, Cucsa.100850, Cucsa.123180, Cucsa.283270, Cucsa.241840, Cucsa.048580, Cucsa.357620, Cucsa.085950, Cucsa.054230, Cucsa.056250, Cucsa.258370, Cucsa.067000, Cucsa.174710, Cucsa.117180, Cucsa.342680, Cucsa.177540, Cucsa.027530, Cucsa.078340, Cucsa.271750, Cucsa.339570,
Cucsa.340040, Cucsa.351040, Cucsa.218060, Cucsa.158370, Cucsa.251820, Cucsa.054610, Cucsa.383410, Cucsa.139030, Cucsa.143200, Cucsa.041620, Cucsa.024010, Cucsa.165650, Cucsa.102430, Cucsa.018350, Cucsa.068310, Cucsa.257370, Cucsa.205670, Cucsa.273650, Cucsa.044810, Cucsa.074740, Cucsa.126750, Cucsa.352410, Cucsa.136110, Cucsa.044960, Cucsa.067050,
Cucsa.186180, Cucsa.130580, Cucsa.066010, Cucsa.288520, Cucsa.044060, Cucsa.360990, Cucsa.076270, Cucsa.083350, Cucsa.340360, Cucsa.046550, Cucsa.065340, Cucsa.338020, Cucsa.382130, Cucsa.012770, Cucsa.109590, Cucsa.103070, Cucsa.105250, Cucsa.089810, Cucsa.322980, Cucsa.284030, Cucsa.252790, Cucsa.378670, Cucsa.364850, Cucsa.310840, Cucsa.095220,
Cucsa.352390, Cucsa.155950, Cucsa.192620, Cucsa.201940, Cucsa.094210, Cucsa.364440, Cucsa.361200, Cucsa.091460, Cucsa.338110, Cucsa.071710, Cucsa.341140, Cucsa.095130, Cucsa.360630, Cucsa.067650, Cucsa.239630, Cucsa.058950, Cucsa.385130, Cucsa.108580, Cucsa.050050, Cucsa.162210, Cucsa.207350, Cucsa.049300, Cucsa.175970, Cucsa.113210, Cucsa.053340,
Cucsa.323250, Cucsa.365760, Cucsa.370420, Cucsa.002270, Cucsa.269830, Cucsa.394040, Cucsa.194120, Cucsa.056300, Cucsa.202460, Cucsa.301930, Cucsa.310340, Cucsa.277150, Cucsa.108490, Cucsa.079410, Cucsa.088160, Cucsa.146790, Cucsa.027480, Cucsa.098800, Cucsa.206000, Cucsa.321520, Cucsa.083220, Cucsa.236580, Cucsa.263930, Cucsa.043240, Cucsa.249630,
Cucsa.075430, Cucsa.090800, Cucsa.112990, Cucsa.087600, Cucsa.332510, Cucsa.083330, Cucsa.242580, Cucsa.386000, Cucsa.193370, Cucsa.275770, Cucsa.337690, Cucsa.304110, Cucsa.047170, Cucsa.321350, Cucsa.198010, Cucsa.280530, Cucsa.379910, Cucsa.118230, Cucsa.241760, Cucsa.301810, Cucsa.242630, Cucsa.368500, Cucsa.084470, Cucsa.159960, Cucsa.033050,
Cucsa.140360, Cucsa.164610, Cucsa.310190, Cucsa.162920, Cucsa.152750, Cucsa.256310, Cucsa.366830, Cucsa.033640, Cucsa.242550, Cucsa.364400, Cucsa.154970, Cucsa.338710, Cucsa.338240, Cucsa.303130, Cucsa.302510, Cucsa.365390, Cucsa.378730, Cucsa.177470, Cucsa.373230, Cucsa.334660, Cucsa.254760, Cucsa.120840, Cucsa.391710, Cucsa.202250, Cucsa.136480,
Cucsa.086890, Cucsa.299520, Cucsa.031760, Cucsa.339460, Cucsa.189500, Cucsa.175850, Cucsa.066760, Cucsa.396000, Cucsa.046950, Cucsa.117400, Cucsa.338010, Cucsa.165700, Cucsa.025140, Cucsa.340000, Cucsa.281050, Cucsa.254270, Cucsa.044080, Cucsa.303760, Cucsa.140220, Cucsa.338600, Cucsa.250050, Cucsa.042310, Cucsa.283800, Cucsa.181950, Cucsa.098420,
Cucsa.081970, Cucsa.050790, Cucsa.322690, Cucsa.117890, Cucsa.377630, Cucsa.044980, Cucsa.111940, Cucsa.387730, Cucsa.135830, Cucsa.115660, Cucsa.299470, Cucsa.081300, Cucsa.341390, Cucsa.240870, Cucsa.041680, Cucsa.385830, Cucsa.095140, Cucsa.379730, Cucsa.313900, Cucsa.099940, Cucsa.280550, Cucsa.198350, Cucsa.283580, Cucsa.362050, Cucsa.040650,
Cucsa.140440, Cucsa.372140, Cucsa.356030, Cucsa.075950, Cucsa.308760, Cucsa.378580, Cucsa.011580, Cucsa.108340, Cucsa.097270, Cucsa.213680, Cucsa.248870, Cucsa.391570, Cucsa.162870, Cucsa.045350, Cucsa.032070, Cucsa.197930, Cucsa.160270, Cucsa.065420, Cucsa.359590, Cucsa.013980, Cucsa.352820, Cucsa.027750, Cucsa.302150, Cucsa.170100, Cucsa.153310,
Cucsa.056190, Cucsa.161700, Cucsa.056520, Cucsa.004190, Cucsa.033080, Cucsa.255330, Cucsa.103580, Cucsa.095190, Cucsa.130450, Cucsa.281430, Cucsa.213590, Cucsa.362280, Cucsa.181010, Cucsa.327130, Cucsa.062010, Cucsa.340170, Cucsa.304170, Cucsa.397840, Cucsa.113950, Cucsa.388190, Cucsa.384810, Cucsa.054010, Cucsa.368340, Cucsa.119140, Cucsa.088090,
Cucsa.148930, Cucsa.383710, Cucsa.210180, Cucsa.060030, Cucsa.356540, Cucsa.322920, Cucsa.252120, Cucsa.391960, Cucsa.048590, Cucsa.395960, Cucsa.197010, Cucsa.132320, Cucsa.148840, Cucsa.034750, Cucsa.308310, Cucsa.395880, Cucsa.203600, Cucsa.321500, Cucsa.308090, Cucsa.302530, Cucsa.093820, Cucsa.360550, Cucsa.197260, Cucsa.359880, Cucsa.355590,
Cucsa.254940, Cucsa.022830, Cucsa.140430, Cucsa.269000, Cucsa.098820, Cucsa.374760, Cucsa.266140, Cucsa.257840, Cucsa.106010, Cucsa.185070, Cucsa.053610, Cucsa.303850, Cucsa.189420, Cucsa.201420, Cucsa.365320, Cucsa.163290, Cucsa.178580, Cucsa.339390, Cucsa.366580, Cucsa.188110, Cucsa.284250, Cucsa.147600, Cucsa.121570, Cucsa.394550, Cucsa.323140
